A KEGG organism pathway
Organism: Halorientalis sp. IM1011 (Prokaryotes > Archaea > Methanobacteriota > Halorientalis)
Derived from the reference map by orthology, which does not show that the pathway is active here.

[Reaction sequence 1]
Step 1: Propanoyl-CoA => (S)-Methylmalonyl-CoA. ATP + Propanoyl-CoA + HCO3- <=> ADP + Orthophosphate + (S)-Methylmalonyl-CoA (R01859, EC 6.4.1.3). Catalysed by acetyl-CoA/propionyl-CoA/long-chain acyl-CoA carboxylase, biotin carboxylase, biotin carboxyl carrier protein: BV210_16015, BV210_18745; acetyl-CoA/propionyl-CoA carboxylase carboxyl transferase subunit: BV210_15990, BV210_17380; acetyl-CoA/propionyl-CoA carboxylase, PccX subunit: BV210_15995, BV210_17385.
Step 2: (S)-Methylmalonyl-CoA <=> (R)-Methylmalonyl-CoA. (R)-Methylmalonyl-CoA <=> (S)-Methylmalonyl-CoA (R02765, EC 5.1.99.1). Catalysed by methylmalonyl-CoA/ethylmalonyl-CoA epimerase: BV210_03470.
Step 3: (R)-Methylmalonyl-CoA <=> Succinyl-CoA (R00833, EC 5.4.99.2). Catalysed by methylmalonyl-CoA mutase, N-terminal domain: BV210_02190, BV210_03485; methylmalonyl-CoA mutase, C-terminal domain: BV210_17040.

[Further reactions]
Oxaloacetate + Propanoyl-CoA <=> 2-Methylcitrate. 2-Methylcitrate + CoA <=> Propanoyl-CoA + Oxaloacetate + H2O (R00931, EC 2.3.3.5). Catalysed by 2-methylcitrate synthase: BV210_08900.
(Z)-But-2-ene-1,2,3-tricarboxylate <=> (2S,3R)-3-Hydroxybutane-1,2,3-tricarboxylate. (2S,3R)-3-Hydroxybutane-1,2,3-tricarboxylate <=> (Z)-But-2-ene-1,2,3-tricarboxylate + H2O (R04425, EC 4.2.1.99). Catalysed by aconitate hydratase A / 2-methylisocitrate dehydratase: BV210_07760.
(2S,3R)-3-Hydroxybutane-1,2,3-tricarboxylate <=> Succinate. (2S,3R)-3-Hydroxybutane-1,2,3-tricarboxylate <=> Pyruvate + Succinate (R00409, EC 4.1.3.30). Catalysed by isocitrate/methylisocitrate lyase: BV210_07625.
Propanoyl-CoA <=> Propionyladenylate. Propionyladenylate + CoA <=> AMP + Propanoyl-CoA (R00926, EC 6.2.1.1). Catalysed by acetyl-CoA synthetase: BV210_02300, BV210_03545, BV210_08370, BV210_11335, BV210_15940, BV210_15950, BV210_18755.
Propionyladenylate <=> Propanoate. ATP + Propanoate <=> Diphosphate + Propionyladenylate (R01354, EC 6.2.1.1). Catalysed by acetyl-CoA synthetase: BV210_02300, BV210_03545, BV210_08370, BV210_11335, BV210_15940, BV210_15950, BV210_18755.
Propanoate <=> Propanoyl-CoA. ATP + Propanoate + CoA <=> ADP + Orthophosphate + Propanoyl-CoA (R00920, EC 6.2.1.13). Catalysed by acetate---CoA ligase (ADP-forming): BV210_17455.
Propanoyl-CoA => 2-Oxobutanoate. 2 Oxidized ferredoxin + 2-Oxobutanoate + CoA <=> 2 Reduced ferredoxin + Propanoyl-CoA + CO2 + 2 H+ (R01199, EC 1.2.7.1). Catalysed by pyruvate ferredoxin oxidoreductase alpha subunit: BV210_02215; pyruvate ferredoxin oxidoreductase beta subunit: BV210_02210.
Enzyme N6-(dihydrolipoyl)lysine => Enzyme N6-(lipoyl)lysine. Enzyme N6-(dihydrolipoyl)lysine + NAD+ <=> Enzyme N6-(lipoyl)lysine + NADH + H+ (R07618, EC 1.8.1.4). Catalysed by dihydrolipoyl dehydrogenase: BV210_10040.
beta-Alanine <=> 3-Oxopropanoate. beta-Alanine + 2-Oxoglutarate <=> 3-Oxopropanoate + L-Glutamate (R00908, EC 2.6.1.19). Catalysed by 4-aminobutyrate aminotransferase: BV210_15785.
Acetyl-CoA => Malonyl-CoA. ATP + Acetyl-CoA + HCO3- <=> ADP + Orthophosphate + Malonyl-CoA (R00742, EC 6.4.1.2). Catalysed by acetyl-CoA/propionyl-CoA/long-chain acyl-CoA carboxylase, biotin carboxylase, biotin carboxyl carrier protein: BV210_16015, BV210_18745; acetyl-CoA/propionyl-CoA carboxylase carboxyl transferase subunit: BV210_15990, BV210_17380; acetyl-CoA/propionyl-CoA carboxylase, PccX subunit: BV210_15995, BV210_17385.
Succinate <=> Succinyl-CoA. ATP + Succinate + CoA <=> ADP + Orthophosphate + Succinyl-CoA (R00405, EC 6.2.1.5). Catalysed by succinyl-CoA synthetase alpha subunit: BV210_15875; succinyl-CoA synthetase beta subunit: BV210_15880.

This pathway is Propanoate metabolism - Halorientalis sp. IM1011.
KEGG pathway hali00640
Class: Metabolism > Carbohydrate metabolism

[Modules complete in this genome]
Propanoyl-CoA metabolism, propanoyl-CoA => succinyl-CoA (M00741)
